EMBL GEMs Pseudohongiella acticola KCTC 42131: Transport, Outer Membrane
Organism: Pseudohongiella acticola KCTC 42131
14 reactions and 17 genes.
The model file names no subsystems; reactions are grouped by the subsystem or pathway that their identifiers have in BiGG, VMH, KEGG or MetaCyc, so a group may be only a fragment of its pathway.

- 2-Dehydro-D-gluconate [extracellular space] <-> 2-Dehydro-D-gluconate [periplasm]. Ketogluconate transport via diffusion  extracellular to periplasm, no gene assigned.
- 3-Methylbutanoic acid [extracellular space] <-> 3-Methylbutanoic acid [periplasm]. 3-methylbutanoic acid transport via diffusion (extracellular to periplasm), encoded by WP_070118197.1 or WP_070118891.1.
- Arsenate [extracellular space] <-> Arsenate [periplasm]. Arsenate transporter (extracellular to periplasm), encoded by WP_070118197.1 or WP_070118891.1.
- Choline sulfate [extracellular space] <-> Choline sulfate [periplasm]. CHOLS LPAREN ex RPAREN, encoded by WP_070118067.1.
- Fe-enterobactin [extracellular space] + H+ [periplasm] -> H+ [cytosol] + Fe-enterobactin [periplasm]. Fe-enterobactin transport via ton system (extracellular), encoded by (WP_070115505.1 and WP_070118777.1 and WP_070118778.1) or (WP_070115504.1 and WP_070115505.1 and WP_070115720.1 and WP_070118778.1) or (WP_070115505.1 and WP_070115720.1 and WP_070118777.1 and WP_070118778.1) or (WP_070115720.1 and WP_070115802.1 and WP_070118777.1 and WP_070118778.1) or (WP_070115802.1 and WP_070116268.1 and WP_070118777.1 and WP_070118778.1).
- Guanine [extracellular space] <-> Guanine [periplasm]. Guanine transport via diffusion (extracellular to periplasm), encoded by WP_070118197.1 or WP_070118891.1.
- 4-Hydroxyphenylacetate [extracellular space] <-> 4-Hydroxyphenylacetate [periplasm]. 4-hydroxyphenylacetate transport via diffusion (extracellular to periplasm), encoded by WP_070115734.1.
- KDO(2)-lipid IV(A) [periplasm] -> KDO(2)-lipid IV(A) [extracellular space]. KDO(2)-lipid IV A transport via vector (periplasm to extracellular), no gene assigned.
- H+ [periplasm] + Salmochelin-S4-Fe-III [extracellular space] -> H+ [cytosol] + Salmochelin-S4-Fe-III [periplasm]. Salmochelin S4 Fe III transport via ton system extracellular, encoded by (WP_070115504.1 and WP_070115505.1 and WP_070118778.1 and WP_083264354.1) or (WP_070115505.1 and WP_070115720.1 and WP_070118777.1 and WP_070118778.1) or (WP_070115505.1 and WP_070118777.1 and WP_070118778.1 and WP_070118840.1) or (WP_070115720.1 and WP_070115802.1 and WP_070118777.1 and WP_070118778.1) or (WP_070115802.1 and WP_070116268.1 and WP_070118777.1 and WP_070118778.1) or (WP_070115802.1 and WP_070118777.1 and WP_070118778.1 and WP_070118840.1) or (WP_070115802.1 and WP_070118777.1 and WP_070118778.1 and WP_083264340.1) or (WP_070115802.1 and WP_070118777.1 and WP_070118778.1 and WP_083264354.1).
- Toluene [extracellular space] <-> Toluene [periplasm]. Toluene  outer membrane porin transport, encoded by WP_070118197.1 or WP_070118891.1.
- Novobiocin [extracellular space] <-> Novobiocin [periplasm]. Novobiocin transport via diffusion (extracellular to periplasm), spontaneous (no gene).
- H+ [periplasm] + Novobiocin [periplasm] -> H+ [cytosol] + Novobiocin [extracellular space]. Novobiocin transport via TolC system, encoded by WP_070115603.1 and WP_070116636.1 and WP_083264352.1.
- Rifampin [extracellular space] <-> Rifampin [periplasm]. Rifampin transport via diffusion (extracellular to periplasm), spontaneous (no gene).
- H+ [periplasm] + Rifampin [periplasm] -> H+ [cytosol] + Rifampin [extracellular space]. Rifampin transport via TolC system, encoded by WP_070115603.1 and WP_070116636.1 and WP_083264352.1.

Genes: WP_070118197.1, WP_070118891.1, WP_070118067.1, WP_070115505.1, WP_070118777.1, WP_070118778.1, WP_070115504.1, WP_070115720.1, WP_070115802.1, WP_070116268.1, WP_070115734.1, WP_070115603.1, WP_070116636.1, WP_083264352.1, WP_083264354.1, WP_070118840.1, WP_083264340.1